Organism: Spirodela polyrhiza
Source: MapMan bin assignment (MapMan store resource 545)

Phospholipid flippase complex (11):
spipo9g0010100, spipo3g0014100, spipo21g0026800, spipo17g0034700, spipo19g0037400, spipo3g0006200, spipo3g0006300, spipo13g0057700, spipo19g0019500, spipo32g0011200, spipo0g0070500

MapMan bin: Solute transport > primary active transport > P-type ATPase superfamily > P4 family
Identifier: 24.1.2.4
Parent bin: Solute transport > primary active transport > P-type ATPase superfamily
Child terms with annotated genes: Solute transport > primary active transport > P-type ATPase superfamily > P4 family > phospholipid flippase complex (11)
